Glyoxylate and dicarboxylate metabolism in Hydrogenobaculum sp. Y04AAS1
Subsystem of KBase model GCF_000020785.1, a genome-scale metabolic model of Hydrogenobaculum sp. Y04AAS1. It holds 4 reactions and 3 genes.
The model file names no subsystems; reactions are grouped by the subsystem or pathway that their identifiers have in BiGG, VMH, KEGG or MetaCyc, so a group may be only a fragment of its pathway.

1. 2-Phosphoglycolate phosphohydrolase, EC 3.1.3.18
   H2O + 2-Phosphoglycolate → Phosphate + Glycolate  (cytosol)
   Genes: HY04AAS1_RS06905

2. Glycolate:oxygen 2-oxidoreductase, EC 1.1.3.15
   O2 + Glycolate → H2O2 + Glyoxalate  (cytosol)
   Genes: HY04AAS1_RS02655

3. aldehyde dehydrogenase (glyoxylate, NAD)
   H2O + NAD + Glyoxalate ⇌ NADH + 2 H+ + Oxalate  (cytosol)
   Genes: HY04AAS1_RS02740

4. hydroxypyruvate carboxy-lyase (glycolaldehyde-forming), EC 4.1.1.40
   CO2 + Glycolaldehyde → H+ + Hydroxypyruvate  (cytosol)

Genes: HY04AAS1_RS02740, HY04AAS1_RS02655, HY04AAS1_RS06905